# External stimuli response > temperature > cold response > ICE-CBF cold acclimation transcriptional cascade > transcription factor (ICE1/2)

Organism: Acer truncatum
Source: MapMan bin assignment (PLAZA 5.0)

Genes assigned to this bin (2):
- Atru.chr6.1903
- Atru.chr6.2650

Identifier: 26.4.3.4.1
Parent bin: External stimuli response > temperature > cold response > ICE-CBF cold acclimation transcriptional cascade
